Mammaliicoccus sciuri Dog116

Carbohydrate-active enzymes of this genome, by CAZy family (locus or protein name [GenBank protein]).
Taxonomy ID: 1296
Lineage: cellular organisms; Bacteria; Bacillati; Bacillota; Bacilli; Caryophanales; Staphylococcaceae; Mammaliicoccus
Glycoside Hydrolases (GH) in 26 proteins; GlycosylTransferases (GT) in 26 proteins; Polysaccharide Lyases (PL) in 1 proteins; Carbohydrate Esterases (CE) in 2 proteins; Carbohydrate-Binding Modules (CBM) in 7 proteins

GH1
  P3U41_13330 [WQL32900.1]
  P3U41_02095 [WQL33602.1]
  P3U41_12865 [WQL32812.1]
  P3U41_13335 [WQL32901.1]
  P3U41_08705 (LacG) [WQL32024.1]
  P3U41_00610 (AscB) [WQL33314.1]
  P3U41_13500 [WQL32933.1]
GH4
  P3U41_13380 [WQL32909.1]
  P3U41_13195 [WQL32873.1]
GH13
  P3U41_01880 [WQL33560.1]
  P3U41_03755 [WQL34661.1]
  P3U41_14585 (TreC) [WQL33121.1]
GH20
  P3U41_00935 [WQL33377.1]
GH25
  P3U41_13715 [WQL34715.1]
GH31
  P3U41_05260 [WQL34178.1]
GH32
  P3U41_04425 [WQL34041.1]
GH35
  P3U41_01835 [WQL33551.1]
GH73
  P3U41_06670 [WQL34443.1]
  P3U41_03125 [WQL33796.1]
  P3U41_10910 [WQL32440.1]
GH101
  P3U41_10110 [WQL32290.1]
GH170
  P3U41_02955 [WQL33763.1]
  P3U41_02390 [WQL33659.1]
GHnc
  P3U41_13235 [WQL32881.1]
  P3U41_01960 [WQL33575.1]
  P3U41_11285 [WQL32511.1]
GT2
  P3U41_00630 [WQL33318.1]
  P3U41_13125 [WQL32860.1]
  P3U41_10815 [WQL32422.1]
  P3U41_00950 (PgaC) [WQL33380.1]
  P3U41_10845 [WQL32428.1]
  P3U41_13130 [WQL32861.1]
  P3U41_09680 [WQL32208.1]
  P3U41_10785 [WQL32416.1]
  P3U41_09380 (fragment) [WQL32156.1]
  P3U41_09385 (fragment) [WQL32157.1]
GT4
  P3U41_10760 [WQL32411.1]
  P3U41_00770 (GtfA) [WQL33345.1]
  P3U41_13255 [WQL32885.1]
  P3U41_08355 (BshA) [WQL31958.1]
  P3U41_10805 [WQL32420.1]
  P3U41_10770 [WQL32413.1]
GT8
  P3U41_00775 (GtfB) [WQL33346.1]
GT26
  P3U41_10890 [WQL32437.1]
GT28
  P3U41_11090 [WQL32473.1]
  P3U41_08545 [WQL31992.1]
GT51
  P3U41_08395 [WQL31966.1]
  P3U41_05000 (SgtB) [WQL34154.1]
  P3U41_06930 [WQL34494.1]
GT119
  P3U41_04200 [WQL34002.1]
  P3U41_10400 [WQL32344.1]
GTnc
  P3U41_09315 [WQL32143.1]
PL20
  P3U41_03670 (fragment) [WQL33900.1]
CE4
  P3U41_00955 (IcaB) [WQL33381.1]
CE9
  P3U41_05315 (NagA) [WQL34188.1]
CBM50
  P3U41_11565 [WQL32565.1]
  P3U41_11835 [WQL32615.1]
  P3U41_08225 [WQL31932.1]
CBM50+CBM50
  P3U41_04155 [WQL33993.1]
  P3U41_02875 [WQL33747.1]
  P3U41_12150 [WQL32676.1]
CBM50+CBM50+CBM50
  P3U41_03795 [WQL33923.1]